EMBL GEMs Lutibacter oricola DSM 24956: Pyruvate metabolism
Organism: Lutibacter oricola DSM 24956
10 reactions and 9 genes.
The model file names no subsystems; reactions are grouped by the subsystem or pathway that their identifiers have in BiGG, VMH, KEGG or MetaCyc, so a group may be only a fragment of its pathway.

1. Acetate kinase, EC 2.7.2.15
   Acetate + ATP <=> Acetyl phosphate + ADP  (cytosol)
   Genes: WP_090120578.1

2. Phosphotransacetylase, EC 2.3.1.8
   Acetyl-CoA + Phosphate <=> Acetyl phosphate + CoA  (cytosol)
   Genes: WP_090120576.1

3. Acetyl-CoA synthetase, EC 6.2.1.1
   Acetate + ATP + CoA => Acetyl-CoA + AMP + Diphosphate  (cytosol)
   Genes: WP_090125706.1

4. Aldose reductase (acetol)
   Acetol + H+ + NADPH => (S)-Propane-1,2-diol + NADP+  (cytosol)

5. D-Lactaldehyde NAD+ oxidoreductase (glutathione-formylating)
   Reduced glutathione + D-Lactaldehyde + NAD+ <=> H+ + (R)-S-Lactoylglutathione + NADH  (cytosol)
   Genes: WP_090122674.1

6. Oxaloacetate decarboxylase, EC 4.1.1.3
   H+ + Oxaloacetate => CO2 + Pyruvate  (cytosol)
   Genes: WP_090123485.1

7. Pyruvate formate lyase, EC 2.3.1.54
   CoA + Pyruvate => Acetyl-CoA + Formate  (cytosol)
   Genes: WP_090120982.1 or (WP_090120982.1 and WP_090121923.1)

8. Pyruvate synthase
   CoA + 2 Flavodoxin semi oxidized + Pyruvate => Acetyl-CoA + CO2 + 2 Flavodoxin reduced + H+  (cytosol)
   Genes: WP_090122828.1

9. Alcohol dehydrogenase  reverse rxn  acetaldehyde   ethanol, EC 1.1.1.71
   Acetaldehyde + H+ + NADH => Ethanol + NAD+  (cytosol)
   Genes: WP_090120274.1

10. Alcohol dehydrogenase (ethanol), EC 1.1.1.71
   Ethanol + NAD+ <=> Acetaldehyde + H+ + NADH  (cytosol)
   Genes: WP_090120274.1 or WP_090122674.1